MapMan bin: Protein homeostasis > ubiquitin-proteasome system > ubiquitin-fold protein conjugation > UFM conjugation > ubiquitin-fold protein (UFM)
Species: Beta vulgaris subsp. vulgaris
Database: MapMan bin assignment (MapMan store resource 534)
Identifier: 19.2.2.6.1
Parent bin: Protein homeostasis > ubiquitin-proteasome system > ubiquitin-fold protein conjugation > UFM conjugation

Genes assigned to this bin (1):
- bv1_000220_aysj
